A KEGG organism pathway
Organism: Legionella cardiaca (Prokaryotes > Bacteria > other Gammaproteobacteria > Legionella)
The steps and any description are KEGG's general ones. This genome's genes are matched to them by orthology.
Only part of this genome's gene assignments is listed here.

## Reaction sequence 1
1) L-Tyrosine <=> 3-(4-Hydroxyphenyl)pyruvate. L-Tyrosine + 2-Oxoglutarate <=> 3-(4-Hydroxyphenyl)pyruvate + L-Glutamate (R00734, EC 2.6.1.1, 2.6.1.9). Catalysed by aspartate aminotransferase: PXX05_13410; histidinol-phosphate aminotransferase: hisC (PXX05_07060), hisC (PXX05_08875).
2) 3-(4-Hydroxyphenyl)pyruvate => Homogentisate. 3-(4-Hydroxyphenyl)pyruvate + Oxygen <=> Homogentisate + CO2 (R02521, EC 1.13.11.27). Catalysed by 4-hydroxyphenylpyruvate dioxygenase: hppD (PXX05_08645).
3) Homogentisate => 4-Maleylacetoacetate. Homogentisate + Oxygen <=> 4-Maleylacetoacetate (R02519, EC 1.13.11.5). Catalysed by homogentisate 1,2-dioxygenase: hmgA (PXX05_04555).
4) 4-Maleylacetoacetate <=> 4-Fumarylacetoacetate (R03181, EC 5.2.1.2). Catalysed by maleylacetoacetate isomerase: maiA (PXX05_08655).
5) 4-Fumarylacetoacetate => Acetoacetate + Fumarate. Acetoacetate + Fumarate <=> 4-Fumarylacetoacetate + H2O (R01364, EC 3.7.1.2). Catalysed by fumarylacetoacetate (FAA) hydrolase: PXX05_08650.

## Further reactions
5-Carboxymethyl-2-hydroxymuconate <=> 5-Carboxy-2-oxohept-3-enedioate (R04379, EC 5.3.3.10). Catalysed by 5-carboxymethyl-2-hydroxymuconate isomerase: PXX05_11685.
Succinate semialdehyde => Succinate. Succinate semialdehyde + NAD+ + H2O <=> Succinate + NADH + H+ (R00713, EC 1.2.1.16). Catalysed by succinate-semialdehyde dehydrogenase / glutarate-semialdehyde dehydrogenase: PXX05_06370.
Succinate semialdehyde => Succinate. Succinate semialdehyde + NADP+ + H2O <=> Succinate + NADPH + H+ (R00714, EC 1.2.1.16, 1.2.1.79). Catalysed by succinate-semialdehyde dehydrogenase / glutarate-semialdehyde dehydrogenase: PXX05_06370.
3,4-Dihydroxyphenylethyleneglycol <=> 3,4-Dihydroxymandelaldehyde. 3,4-Dihydroxyphenylethyleneglycol + NAD+ <=> 3,4-Dihydroxymandelaldehyde + NADH + H+ (R04880, EC 1.1.1.1). Catalysed by alcohol dehydrogenase, propanol-preferring: PXX05_05135, PXX05_12360.

The pathway described above: Tyrosine metabolism - Legionella cardiaca
KEGG pathway lcad00350
Class: Metabolism > Amino acid metabolism
